Cyanoamino acid metabolism - Pseudobutyrivibrio xylanivorans
KEGG pathway pxv00460
Organism: Pseudobutyrivibrio xylanivorans (Prokaryotes > Bacteria > Clostridia > Pseudobutyrivibrio)
Projected from a reference pathway through KEGG orthologs, so not all of it need apply to this organism.
Class: Metabolism > Metabolism of other amino acids

[Reactions]
  L-Aspartate => L-Asparagine. ATP + L-Aspartate + Ammonia <=> AMP + Diphosphate + L-Asparagine (R00483, EC 6.3.1.1). Catalysed by aspartate--ammonia ligase: FXF36_06550.
  L-Asparagine => L-Aspartate. L-Asparagine + H2O <=> L-Aspartate + Ammonia (R00485, EC 3.5.1.1). Catalysed by L-asparaginase: FXF36_08355.
  Dhurrin => (S)-4-Hydroxymandelonitrile. Dhurrin + H2O <=> (S)-4-Hydroxymandelonitrile + beta-D-Glucose (R10035, EC 3.2.1.21). Catalysed by beta-glucosidase: FXF36_10090, FXF36_15770, FXF36_06520, FXF36_14305, FXF36_14315, FXF36_10740, FXF36_07920, FXF36_09525, FXF36_09880, FXF36_09945, FXF36_07215; beta-glucosidase: FXF36_15855.
  Glycine <=> L-Serine. 5,10-Methylenetetrahydrofolate + Glycine + H2O <=> Tetrahydrofolate + L-Serine (R00945, EC 2.1.2.1). Catalysed by glycine hydroxymethyltransferase: FXF36_05570.
  Prunasin => Mandelonitrile. Prunasin + H2O <=> Mandelonitrile + D-Glucose (R02558, EC 3.2.1.21). Catalysed by beta-glucosidase: FXF36_10090, FXF36_15770, FXF36_06520, FXF36_14305, FXF36_14315, FXF36_10740, FXF36_07920, FXF36_09525, FXF36_09880, FXF36_09945, FXF36_07215; beta-glucosidase: FXF36_15855.
  Amygdalin => Prunasin. Prunasin + D-Glucose <=> Amygdalin + H2O (R02985, EC 3.2.1.21). Catalysed by beta-glucosidase: FXF36_10090, FXF36_15770, FXF36_06520, FXF36_14305, FXF36_14315, FXF36_10740, FXF36_07920, FXF36_09525, FXF36_09880, FXF36_09945, FXF36_07215; beta-glucosidase: FXF36_15855.
  Lotaustralin => (2R)-2-Hydroxy-2-methylbutanenitrile. Lotaustralin + H2O <=> (2R)-2-Hydroxy-2-methylbutanenitrile + beta-D-Glucose (R10039, EC 3.2.1.21). Catalysed by beta-glucosidase: FXF36_10090, FXF36_15770, FXF36_06520, FXF36_14305, FXF36_14315, FXF36_10740, FXF36_07920, FXF36_09525, FXF36_09880, FXF36_09945, FXF36_07215; beta-glucosidase: FXF36_15855.
  Linamarin => Acetone cyanohydrin. Linamarin + H2O <=> Acetone cyanohydrin + beta-D-Glucose (R10040, EC 3.2.1.21). Catalysed by beta-glucosidase: FXF36_10090, FXF36_15770, FXF36_06520, FXF36_14305, FXF36_14315, FXF36_10740, FXF36_07920, FXF36_09525, FXF36_09880, FXF36_09945, FXF36_07215; beta-glucosidase: FXF36_15855.
